Riboflavin/FAD biosynthesis in Strawberry lethal yellows phytoplasma CPA NZSb11

Genome GCF_000397185.1 (Mycoplasmota); 1 of 12 orthologous groups present.

- RibF1, FAD synthase (COG0196; EC 2.7.7.2): SLY_RS00970 (WP_051085520.1, 208 aa), SLY_RS04925 (WP_081632672.1, 133 aa)
  FMN + ATP + H(+) = FAD + diphosphate
Not found in this genome: ribA (COG0807), gch3 (COG2429), ArfB (COG1402), RibD1 (COG0117), RibD2 (COG1985), RibB (COG0108), RibE (COG0054), RibC (COG0307), RibCA (COG1731), RifK (COG1339), RibL (COG0615)
